# Fluorobenzoate degradation - Marisediminicola antarctica
KEGG pathway mant00364
Organism: Marisediminicola antarctica (Prokaryotes > Bacteria > Actinomycetota > Marisediminicola)
Genes are placed on KEGG's reference pathway by orthology. The organism may not use every step.
Class: Metabolism > Xenobiotics biodegradation and metabolism

Reactions
  5-Fluoromuconolactone => 2-Maleylacetate. 5-Fluoromuconolactone + H2O <=> 2-Maleylacetate + Hydrofluoric acid (R08120, EC 3.1.1.45). Catalysed by carboxymethylenebutenolidase: BHD05_09205.
  4-Fluoromuconolactone => 2-Maleylacetate. 4-Fluoromuconolactone + H2O <=> 2-Maleylacetate + Hydrofluoric acid (R08121, EC 3.1.1.45). Catalysed by carboxymethylenebutenolidase: BHD05_09205.
